Organism: Mycobacterium novum. Proteins placed by automatic annotation (unreviewed entries).

Sub-pathway: XMP from IMP
Step 1 of 1: IMP dehydrogenase (EC 1.1.1.205). Genes: guaB (MNVM_28470, A0A7I7JPJ6)
  IMP + NAD(+) + H2O = XMP + NADH + H(+) [RHEA:11708]

Pathway: XMP biosynthesis via de novo pathway (purine metabolism) in Mycobacterium novum.
